# Amino acid metabolism > biosynthesis > pyruvate family

Organism: Elaeis guineensis
Source: MapMan bin assignment (PLAZA 5.0)

Amino acid metabolism > biosynthesis > pyruvate family > pyruvate-derived amino acids (16):
p5.00_sc00009_p0238 p5.00_sc00011_p0121 p5.00_sc00011_p0122 p5.00_sc00017_p0167 p5.00_sc00018_p0111 p5.00_sc00023_p0125 p5.00_sc00048_p0005 p5.00_sc00048_p0006 p5.00_sc00048_p0007 p5.00_sc00050_p0032 p5.00_sc00073_p0066 p5.00_sc00108_p0012 p5.00_sc00123_p0021 p5.00_sc00126_p0010 p5.00_sc09449_p0001 p5.00_sc34092_p0001

Identifier: 4.1.3
Parent bin: Amino acid metabolism > biosynthesis
Child terms with annotated genes: Amino acid metabolism > biosynthesis > pyruvate family > pyruvate-derived amino acids (16)
